Pathway: Phosphotransferase system (PTS) - Pseudomonas synxantha LBUM223
KEGG pathway pfb02060
Organism: Pseudomonas synxantha LBUM223 (Prokaryotes > Bacteria > other Gammaproteobacteria > Pseudomonas)
Genes are placed on KEGG's reference pathway by orthology. The organism may not use every step.
Class: Environmental Information Processing > Membrane transport

The phosphoenolpyruvate (PEP)-dependent phosphotransferase system (PTS) is a major mechanism used by bacteria for uptake of carbohydrates, particularly hexoses, hexitols, and disaccharides, where the source of energy is from PEP. The PTS consists of two general components, enzyme I (EI) and histidine phosphocarrier protein (HPr), and of membrane-bound sugar specific permeases (enzymes II). Each enzyme II (EII) complex consists of one or two hydrophobic integral membrane domains (domains C and D) and two hydrophilic domains (domains A and B). EII complexes may exist as distinct proteins or as a single multidomain protein. The PTS catalyzes the uptake of carbohydrates and their conversion into their respective phosphoesters during transport. There are four successive phosphoryl transfers in the PTS. Initial autophosphorylation of EI, using PEP as a substrate, is followed by transfer of the phosphoryl group from EI to HPr. EIIA catalyzes the self-phosphoryl transfer from HPr after which the phosphoryl group is transferred to histidine or cysteine residues of EIIB. The sugar is transported through the membrane-bound EIIC and is phosphorylated by the appropriate sugar-specific EIIB.

Interactions and regulation (reference wiring, genes placed by orthology):
* Key: -> activation, -| inhibition, => induced expression, =| repressed expression, --- binding, -+- dissociation, ..> indirect effect, -/- lost interaction, ... state change.
* VO64_1903 [fruB]/VO64_1910 [fruB]/VO64_3882 [fruB] -> VO64_3884 [fruA] (phosphorylation)
* VO64_3883 [fruK] is linked to beta-D-Fructose 1,6-bisphosphate (relation type not given)
* N-Acetyl-D-glucosamine is linked to VO64_1904 [nagE] (relation type not given)
* VO64_1904 [nagE] is linked to N-Acetyl-D-glucosamine 6-phosphate (relation type not given)
* VO64_2705 [ptsP] -> VO64_3960 [ptsO] (phosphorylation)
* VO64_3960 [ptsO] -> VO64_3962 [ptsN] (phosphorylation)
* Nitrogen is linked to VO64_3962 [ptsN] (relation type not given)
* alpha,alpha-Trehalose is linked to VO64_1914 [treB] (relation type not given)
* VO64_1914 [treB] is linked to alpha,alpha'-Trehalose 6-phosphate (relation type not given)

Genes:
* VO64_1904: PTS system, N-acetylglucosamine-specific IIA component [K02804; EC 2.7.1.193]
* VO64_1914: PTS system, trehalose-specific IIB component [K02819; EC 2.7.1.201]
* VO64_1903: PTS system, glucose-specific IIA component [K23993; EC 2.7.3.9, 2.7.1.202]
* VO64_1910: PTS system, glucose-specific IIA component [K23993; EC 2.7.3.9, 2.7.1.202]
* VO64_3882: Phosphoenolpyruvate-protein phosphotransferase of PTS system [K23993; EC 2.7.3.9, 2.7.1.202]
* VO64_3884: PTS system, fructose-specific IIB component [K02770; EC 2.7.1.202]
* VO64_3883: 1-phosphofructokinase [K00882; EC 2.7.1.56]
* VO64_2705: Phosphocarrier protein kinase/phosphorylase, nitrogen regulation associated [K08484; EC 2.7.3.9]
* VO64_3960: Phosphocarrier protein, nitrogen regulation associated [K08485]
* VO64_3962: PTS IIA-like nitrogen-regulatory protein PtsN [K02806; EC 2.7.1.-]
